# Protein homeostasis > ubiquitin-proteasome system > ubiquitin-fold protein conjugation > SUMO conjugation (sumoylation) > SUMO E3 ligase activities > E3 ligase (HPY2/NSE2)

Organism: Olea europaea
Source: MapMan bin assignment (PLAZA 5.0)

Genes assigned to this bin (1):
- Oeu005397.1

Identifier: 19.2.2.2.4.2
Parent bin: Protein homeostasis > ubiquitin-proteasome system > ubiquitin-fold protein conjugation > SUMO conjugation (sumoylation) > SUMO E3 ligase activities
